# Xylene degradation - Candidatus Lokiarchaeum sp. GC14_75
KEGG pathway loki00622
Organism: Candidatus Lokiarchaeum sp. GC14_75 (Prokaryotes > Archaea > Promethearchaeota > Lokiarchaeum)
Projected from a reference pathway through KEGG orthologs, so not all of it need apply to this organism.
Class: Metabolism > Xenobiotics biodegradation and metabolism

Reactions:
- 2-Hydroxy-5-methyl-cis,cis-muconate <=> 2-Oxo-5-methyl-cis-muconate (R05389, EC 5.3.2.6). Catalysed by 4-oxalocrotonate tautomerase: Lokiarch_08210, Lokiarch_49490.
